TRNA-queuosine biosynthesis in Arthrobacter terricola

Class: tRNA modification. Proteins placed by automatic annotation (unreviewed entries).

Member: tRNA-guanosine(34) preQ1 transglycosylase (EC 2.4.2.29). Genes: tgt (E1809_21785, A0A4R5K8G3)
  7-aminomethyl-7-carbaguanine + guanosine(34) in tRNA = 7-aminomethyl-7-carbaguanosine(34) in tRNA + guanine [RHEA:24104]
